Organism: Cupriavidus cauae. Proteins placed by automatic annotation (unreviewed entries).

Sub-pathway: FAD from FMN
Step 1 of 1: FAD synthase (EC 2.7.7.2); riboflavin kinase (EC 2.7.1.26). Genes: F1599_13080 (A0A5M8AP96)
  FMN + ATP + H(+) = FAD + diphosphate [RHEA:17237]
  riboflavin + ATP = FMN + ADP + H(+) [RHEA:14357]

Pathway: FAD biosynthesis (cofactor biosynthesis) in Cupriavidus cauae.
